# DNA damage response > nucleotide excision repair (NER) > global genome nucleotide excision repair (GG-NER) > multifunctional centrin (CEN1/2)

Organism: Solanum tuberosum
Source: MapMan bin assignment (PLAZA 5.0)

Genes assigned to this bin (1):
- LOC102594274 (caltractin)

Identifier: 14.6.1.1
Parent bin: DNA damage response > nucleotide excision repair (NER) > global genome nucleotide excision repair (GG-NER)
